Spermidine biosynthesis in Pistricoccus aurantiacus

Class: Amine and polyamine biosynthesis. Proteins placed by automatic annotation (unreviewed entries).

Sub-pathway: spermidine from putrescine
Step 1 of 1: spermidine synthase (EC 2.5.1.16). Genes: speE (FGL86_04740, A0A5B8STU8)
  S-adenosyl 3-(methylsulfanyl)propylamine + putrescine = S-methyl-5'-thioadenosine + spermidine + H(+) [RHEA:12721]
